Phosphotransferase system (PTS) - Streptomyces solicathayae
KEGG pathway ssli02060
Organism: Streptomyces solicathayae (Prokaryotes > Bacteria > Actinomycetota > Streptomyces)
The steps and any description are KEGG's general ones. This genome's genes are matched to them by orthology.
Only part of this genome's gene assignments is listed here.
Class: Environmental Information Processing > Membrane transport

[Genes]
ptsP (R2D22_31170): phosphoenolpyruvate-protein phosphotransferase (PTS system enzyme I) [K08483; EC 2.7.3.9]
